Pathway: HIF-1 signaling pathway - Callithrix jacchus (white-tufted-ear marmoset)
KEGG pathway cjc04066
Organism: Callithrix jacchus (white-tufted-ear marmoset) (Eukaryotes > Animals > Mammals > Primates)
Genes are placed on KEGG's reference pathway by orthology. The organism may not use every step.
Class: Environmental Information Processing > Signal transduction

Hypoxia-inducible factor 1 (HIF-1) is a transcription factor that functions as a master regulator of oxygen homeostasis. It consists of two subunits: an inducibly-expressed HIF-1alpha subunit and a constitutively-expressed HIF-1beta subunit. Under normoxia, HIF-1 alpha undergoes hydroxylation at specific prolyl residues which leads to an immediate ubiquitination and subsequent proteasomal degradation of the subunit. In contrast, under hypoxia, HIF-1 alpha subunit becomes stable and interacts with coactivators such as p300/CBP to modulate its transcriptional activity. Eventually, HIF-1 acts as a master regulator of numerous hypoxia-inducible genes under hypoxic conditions. The target genes of HIF-1 encode proteins that increase O2 delivery and mediate adaptive responses to O2 deprivation. Despite its name, HIF-1 is induced not only in response to reduced oxygen availability but also by other stimulants, such as nitric oxide, or various growth factors.

[Interactions and regulation (reference wiring, genes placed by orthology)]
IL6 activates IL6R.
IL6R indirectly activates STAT3.
STAT3 induces expression of HIF1A.
IFNG activates IFNGR1/IFNGR2.
IFNGR1/IFNGR2 indirectly activates RELA/NFKB1.
RELA/NFKB1 induces expression of HIF1A.
INS/EGF/IGF1 activates INSR group (INSR, EGFR, IGF1R, ERBB2).
INSR group indirectly activates MAP2K1/MAP2K2 and PIK3CA group (PIK3CA, PIK3CB, PIK3CD, PIK3R2, PIK3R1, PIK3R3).
MAP2K1/MAP2K2 activates MAPK1/MAPK3.
MAPK1/MAPK3 activates MKNK2/MKNK1.
MAPK1/MAPK3 inhibits EIF4EBP1.
MKNK2/MKNK1 activates EIF4E/EIF4E1B/EIF4E2.
EIF4EBP1 inhibits EIF4E/EIF4E1B/EIF4E2.
PIK3CA group activates AKT1/AKT3/AKT2.
AKT1/AKT3/AKT2 indirectly activates MTOR.
MTOR activates RPS6KB2/RPS6KB1.
MTOR inhibits EIF4EBP1.
RPS6KB2/RPS6KB1 activates RPS6 group (RPS6, 100395673 [RP-S6e], 100398705 [RP-S6e], 100393608 [RP-S6e], 103791583 [RP-S6e], 108589548 [RP-S6e], 118155347 [RP-S6e], 118155393 [RP-S6e]).
Lipopolysaccharide activates TLR4.
TLR4 indirectly activates RELA/NFKB1.
The complex of VHL + RBX1/103796394 [RBX1] + ELOB/100411096 [ELOB] + ELOC/118144202 [ELOC]/118155232 [ELOC] inhibits HIF1A by ubiquitination.
Nitric oxide inhibits EGLN3/EGLN1/EGLN2.
EGLN3/EGLN1/EGLN2 activates HIF1A.
Oxygen activates EGLN3/EGLN1/EGLN2.
Fe2+ activates EGLN3/EGLN1/EGLN2.
The complex of ARNT + EP300/CREBBP + HIF1A induces expression of TIMP1, LTBR, EPO, TF, TFRC, VEGFA, FLT1, EGF, SERPINE1, ANGPT1/ANGPT2/ANGPT4, TEK, EDN1, NOS2, NOS3, HMOX1, NPPA, SLC2A1, PDK1, HK1 group (HK1, HKDC1, HK2, HK3, 100404624 [HK]), PFKL/PFKP/PFKM, GAPDH group (GAPDH, 100404960 [GAPDH], 100395456 [GAPDH], 100396994 [GAPDH], 100388362 [GAPDH], 100395119 [GAPDH], 100404323 [GAPDH], 100414170 [GAPDH], 108588250 [GAPDH]), ALDOB/ALDOA/ALDOC, PGK2/PGK1/100403775 [PGK], PFKFB3, LDHAL6B group (LDHAL6B, LDHA, LDHC, LDHAL6A, LDHB, 100399416 [LDH], 100415308 [LDH], 100896310 [LDH]), BCL2, CDKN1A/CDKN1B and ENO1 group (ENO1, ENO2, ENO3, 100398660 [ENO1_2_3], 100400153 [ENO1_2_3], 118145733 [ENO1_2_3]).
Ascorbate activates EGLN3/EGLN1/EGLN2.
2-Oxoglutarate activates EGLN3/EGLN1/EGLN2.
CYBB activates Superoxide.
Superoxide activates PLCG1/PLCG2.
PLCG1/PLCG2 activates Diacylglycerol and D-myo-Inositol 1,4,5-trisphosphate.
Diacylglycerol activates PRKCA/PRKCB/PRKCG.
PRKCA/PRKCB/PRKCG activates MTOR.
PRKCA/PRKCB/PRKCG inhibits EGLN3/EGLN1/EGLN2.
Calcium cation activates CAMK2D group (CAMK2D, CAMK2G, CAMK2A, CAMK2B, LOC100391424).
CAMK2D group activates EP300/CREBBP.
PDK1 inhibits PDHA2 group (PDHA2, PDHA1, PDHB, 100397634 [PDHB]) by phosphorylation.

[Genes]
IL6 (100393440): interleukin-6 precursor [K05405]
IL6R (100385661): interleukin-6 receptor subunit alpha precursor [K05055]
STAT3 (100389282): signal transducer and activator of transcription 3 isoform X1 [K04692]
TLR4 (100399012): toll-like receptor 4 isoform X1 [K10160]
IFNG (100388952): interferon gamma precursor [K04687]
IFNGR1 (100386516): interferon gamma receptor 1 isoform X1 [K05132]
IFNGR2 (100389763): interferon gamma receptor 2 [K05133]
RELA (100388493): transcription factor p65 isoform X1 [K04735]
NFKB1 (100415321): nuclear factor NF-kappa-B p105 subunit isoform X1 [K02580]
INS (100393089): insulin [K04526]
EGF (100388651): pro-epidermal growth factor isoform X1 [K04357]
IGF1 (100394985): insulin-like growth factor I isoform X2 [K05459]
INSR (100403400): insulin receptor isoform X4 [K04527; EC 2.7.10.1]
EGFR (100412158): epidermal growth factor receptor isoform X1 [K04361; EC 2.7.10.1]
IGF1R (100408399): insulin-like growth factor 1 receptor isoform X3 [K05087; EC 2.7.10.1]
ERBB2 (100391332): receptor tyrosine-protein kinase erbB-2 isoform X1 [K05083; EC 2.7.10.1]
MAP2K1 (100387394): dual specificity mitogen-activated protein kinase kinase 1 isoform X1 [K04368; EC 2.7.12.2]
MAP2K2 (100393991): dual specificity mitogen-activated protein kinase kinase 2 [K04369; EC 2.7.12.2]
MAPK1 (100400700): mitogen-activated protein kinase 1 [K04371; EC 2.7.11.24]
MAPK3 (100404815): mitogen-activated protein kinase 3 [K04371; EC 2.7.11.24]
MKNK2 (100404740): MAP kinase-interacting serine/threonine-protein kinase 2 isoform X1 [K04372; EC 2.7.11.1]
MKNK1 (100407935): MAP kinase-interacting serine/threonine-protein kinase 1 isoform X1 [K04372; EC 2.7.11.1]
PIK3CA (100403494): phosphatidylinositol 4,5-bisphosphate 3-kinase catalytic subunit alpha isoform [K00922; EC 2.7.1.153]
PIK3CB (100391655): phosphatidylinositol 4,5-bisphosphate 3-kinase catalytic subunit beta isoform isoform X2 [K00922; EC 2.7.1.153]
PIK3CD (100398849): phosphatidylinositol 4,5-bisphosphate 3-kinase catalytic subunit delta isoform isoform X1 [K00922; EC 2.7.1.153]
PIK3R2 (100406689): phosphatidylinositol 3-kinase regulatory subunit beta [K02649]
PIK3R1 (100392639): phosphatidylinositol 3-kinase regulatory subunit alpha isoform X2 [K02649]
PIK3R3 (100414659): phosphatidylinositol 3-kinase regulatory subunit gamma isoform X2 [K02649]
AKT1 (100404447): RAC-alpha serine/threonine-protein kinase isoform X1 [K04456; EC 2.7.11.1]
AKT3 (100399039): RAC-gamma serine/threonine-protein kinase isoform X6 [K04456; EC 2.7.11.1]
AKT2 (100388080): RAC-beta serine/threonine-protein kinase isoform X1 [K04456; EC 2.7.11.1]
MTOR (100406608): serine/threonine-protein kinase mTOR [K07203; EC 2.7.11.1]
EIF4EBP1 (100386453): eukaryotic translation initiation factor 4E-binding protein 1 [K07205]
EIF4E (100395777): eukaryotic translation initiation factor 4E isoform X5 [K03259]
EIF4E1B (100415426): eukaryotic translation initiation factor 4E type 1B [K03259]
EIF4E2 (100401386): eukaryotic translation initiation factor 4E type 2 isoform X1 [K03259]
RPS6KB2 (100397180): ribosomal protein S6 kinase beta-2 [K04688; EC 2.7.11.1]
RPS6KB1 (100409247): ribosomal protein S6 kinase beta-1 isoform X3 [K04688; EC 2.7.11.1]
RPS6 (100412650): 40S ribosomal protein S6 [K02991]
100395673: 40S ribosomal protein S6-like [K02991]
100398705: 40S ribosomal protein S6-like [K02991]
100393608: 40S ribosomal protein S6-like [K02991]
103791583: 40S ribosomal protein S6-like [K02991]
108589548: 40S ribosomal protein S6-like [K02991]
118155347: 40S ribosomal protein S6 [K02991]
118155393: 40S ribosomal protein S6 [K02991]
HIF1A (100411678): hypoxia-inducible factor 1-alpha isoform X1 [K08268]
VHL (103788323): von Hippel-Lindau disease tumor suppressor isoform X1 [K03871]
RBX1 (100391523): E3 ubiquitin-protein ligase RBX1 [K03868; EC 2.3.2.32]
103796394: E3 ubiquitin-protein ligase RBX1-like [K03868; EC 2.3.2.32]
ELOC (100404481): elongin-C isoform X1 [K03872]
118144202: elongin-C-like [K03872]
118155232: elongin-C-like [K03872]
ELOB (100396815): elongin-B [K03873]
100411096: elongin-B-like [K03873]
CUL2 (100395340): cullin-2 [K03870]
EGLN3 (100389821): prolyl hydroxylase EGLN3 isoform X1 [K09592; EC 1.14.11.29]
EGLN1 (100413526): egl nine homolog 1 isoform X1 [K09592; EC 1.14.11.29]
EGLN2 (100397980): prolyl hydroxylase EGLN2 isoform X1 [K09592; EC 1.14.11.29]
ARNT (100410534): aryl hydrocarbon receptor nuclear translocator isoform X3 [K09097]
EP300 (100395278): histone acetyltransferase p300 [K04498; EC 2.3.1.48]
CREBBP (100405037): CREB-binding protein isoform X1 [K04498; EC 2.3.1.48]
CYBB (100415466): cytochrome b-245 heavy chain [K21421; EC 1.-.-.-]
PLCG1 (100397497): 1-phosphatidylinositol 4,5-bisphosphate phosphodiesterase gamma-1 [K01116; EC 3.1.4.11]
PLCG2 (100390347): 1-phosphatidylinositol 4,5-bisphosphate phosphodiesterase gamma-2 [K05859; EC 3.1.4.11]
PRKCA (100391814): protein kinase C alpha type [K02677; EC 2.7.11.13]
PRKCB (100410136): protein kinase C beta type isoform X1 [K19662; EC 2.7.11.13]
PRKCG (100404028): protein kinase C gamma type isoform X1 [K19663; EC 2.7.11.13]
CAMK2D (100397956): calcium/calmodulin-dependent protein kinase type II subunit delta isoform X9 [K04515; EC 2.7.11.17]
CAMK2G (100405903): calcium/calmodulin-dependent protein kinase type II subunit gamma isoform X1 [K04515; EC 2.7.11.17]
LOC100391424 (100391424): calcium\/calmodulin-dependent protein kinase type II subunit delta-like [K04515; EC 2.7.11.17]
CAMK2A (100390938): calcium/calmodulin-dependent protein kinase type II subunit alpha isoform X1 [K04515; EC 2.7.11.17]
CAMK2B (100410352): calcium/calmodulin-dependent protein kinase type II subunit beta isoform X4 [K04515; EC 2.7.11.17]
TIMP1 (100388326): metalloproteinase inhibitor 1 [K16451]
LTBR (100401524): tumor necrosis factor receptor superfamily member 3 isoform X1 [K03159]
EPO (100394313): erythropoietin [K05437]
TF (100403271): serotransferrin [K14736]
TFRC (100407510): transferrin receptor protein 1 [K06503]
VEGFA (100389629): vascular endothelial growth factor A isoform X1 [K05448]
FLT1 (100413680): vascular endothelial growth factor receptor 1 isoform X1 [K05096; EC 2.7.10.1]
SERPINE1 (100385528): plasminogen activator inhibitor 1 isoform X1 [K03982]
ANGPT1 (100413870): angiopoietin-1 isoform X1 [K05465]
ANGPT2 (100404686): angiopoietin-2 isoform X2 [K05466]
ANGPT4 (100397495): angiopoietin-4 [K05467]
TEK (103793489): angiopoietin-1 receptor isoform X1 [K05121; EC 2.7.10.1]
EDN1 (100414848): endothelin-1 [K16366]
NOS2 (100403192): nitric oxide synthase, inducible isoform X1 [K13241; EC 1.14.13.39]
NOS3 (100405019): nitric oxide synthase, endothelial isoform X1 [K13242; EC 1.14.13.39]
HMOX1 (100414343): heme oxygenase 1 [K00510; EC 1.14.14.18]
NPPA (100391353): natriuretic peptides A [K12334]
SLC2A1 (100404544): solute carrier family 2, facilitated glucose transporter member 1 [K07299]
PDK1 (100402844): pyruvate dehydrogenase (acetyl-transferring) kinase isozyme 1, mitochondrial isoform X1 [K12077; EC 2.7.11.2]
HK1 (100413117): hexokinase-1 isoform X1 [K00844; EC 2.7.1.1]
HKDC1 (100385141): hexokinase HKDC1 isoform X1 [K00844; EC 2.7.1.1]
HK2 (100396473): hexokinase-2 [K00844; EC 2.7.1.1]
HK3 (100415061): hexokinase-3 isoform X1 [K00844; EC 2.7.1.1]
100404624: LOW QUALITY PROTEIN: hexokinase-1-like [K00844; EC 2.7.1.1]
PFKL (100393627): ATP-dependent 6-phosphofructokinase, liver type isoform X1 [K00850; EC 2.7.1.11]
PFKP (100403074): ATP-dependent 6-phosphofructokinase, platelet type isoform X2 [K00850; EC 2.7.1.11]
PFKM (100403092): ATP-dependent 6-phosphofructokinase, muscle type isoform X1 [K00850; EC 2.7.1.11]
100404960: LOW QUALITY PROTEIN: glyceraldehyde-3-phosphate dehydrogenase [K00134; EC 1.2.1.12]
GAPDH (100412621): glyceraldehyde-3-phosphate dehydrogenase isoform X1 [K00134; EC 1.2.1.12]
100395456: glyceraldehyde-3-phosphate dehydrogenase-like [K00134; EC 1.2.1.12]
100396994: glyceraldehyde-3-phosphate dehydrogenase-like [K00134; EC 1.2.1.12]
100388362: glyceraldehyde-3-phosphate dehydrogenase-like isoform X1 [K00134; EC 1.2.1.12]
100395119: glyceraldehyde-3-phosphate dehydrogenase-like [K00134; EC 1.2.1.12]
100404323: glyceraldehyde-3-phosphate dehydrogenase-like [K00134; EC 1.2.1.12]
100414170: glyceraldehyde-3-phosphate dehydrogenase-like [K00134; EC 1.2.1.12]
108588250: glyceraldehyde-3-phosphate dehydrogenase-like [K00134; EC 1.2.1.12]
ALDOB (100390438): fructose-bisphosphate aldolase B [K01623; EC 4.1.2.13]
ALDOA (103796602): fructose-bisphosphate aldolase A [K01623; EC 4.1.2.13]
ALDOC (100408520): fructose-bisphosphate aldolase C [K01623; EC 4.1.2.13]
ENO1 (100415373): alpha-enolase isoform X1 [K01689; EC 4.2.1.11]
ENO2 (100409160): gamma-enolase [K01689; EC 4.2.1.11]
ENO3 (100391942): beta-enolase [K01689; EC 4.2.1.11]
100398660: beta-enolase-like [K01689; EC 4.2.1.11]
100400153: beta-enolase-like [K01689; EC 4.2.1.11]
118145733: beta-enolase-like [K01689; EC 4.2.1.11]
PGK2 (100394703): phosphoglycerate kinase 2 [K00927; EC 2.7.2.3]
PGK1 (100392550): phosphoglycerate kinase 1 [K00927; EC 2.7.2.3]
100403775: LOW QUALITY PROTEIN: phosphoglycerate kinase 1-like [K00927; EC 2.7.2.3]
PFKFB3 (100414163): 6-phosphofructo-2-kinase/fructose-2, 6-bisphosphatase 3 isoform X6 [K01103; EC 2.7.1.105, 3.1.3.46]
LDHAL6B (100388121): L-lactate dehydrogenase A-like 6B [K00016; EC 1.1.1.27]
LDHA (100404572): LOW QUALITY PROTEIN: L-lactate dehydrogenase A chain [K00016; EC 1.1.1.27]
LDHC (100405170): L-lactate dehydrogenase C chain [K00016; EC 1.1.1.27]
LDHAL6A (100385261): L-lactate dehydrogenase A-like 6A [K00016; EC 1.1.1.27]
100399416: L-lactate dehydrogenase A chain [K00016; EC 1.1.1.27]
100415308: L-lactate dehydrogenase B chain [K00016; EC 1.1.1.27]
100896310: L-lactate dehydrogenase B chain-like [K00016; EC 1.1.1.27]
LDHB (118142861): L-lactate dehydrogenase B chain isoform X2 [K00016; EC 1.1.1.27]
BCL2 (100408947): apoptosis regulator Bcl-2 [K02161]
CDKN1A (100894215): cyclin-dependent kinase inhibitor 1 [K06625]
CDKN1B (100387508): cyclin-dependent kinase inhibitor 1B [K06624]
PDHA2 (100403644): pyruvate dehydrogenase E1 component subunit alpha, testis-specific form, mitochondrial [K00161; EC 1.2.4.1]
PDHA1 (100400144): pyruvate dehydrogenase E1 component subunit alpha, somatic form, mitochondrial [K00161; EC 1.2.4.1]
PDHB (100403745): pyruvate dehydrogenase E1 component subunit beta, mitochondrial [K00162; EC 1.2.4.1]
100397634: LOW QUALITY PROTEIN: pyruvate dehydrogenase E1 component subunit beta, mitochondrial-like [K00162; EC 1.2.4.1]

[Compounds on the reference map, across all species]
ATP; Oxygen; Pyruvate; Acetyl-CoA; 2-Oxoglutarate; D-Glucose; Ascorbate; Calcium cation; Diacylglycerol; (S)-Lactate; Lipopolysaccharide; Nitric oxide; Superoxide; D-myo-Inositol 1,4,5-trisphosphate; Fe2+

[Related pathways]
Citrate cycle (TCA cycle); MAPK signaling pathway; Calcium signaling pathway; Ubiquitin mediated proteolysis; mTOR signaling pathway; PI3K-Akt signaling pathway; VEGF signaling pathway
